beta-Lactam resistance - Komagataeibacter europaeus
KEGG pathway keu01501
Organism: Komagataeibacter europaeus (Prokaryotes > Bacteria > Alphaproteobacteria > Komagataeibacter)
The steps and any description are KEGG's general ones. This genome's genes are matched to them by orthology.
Only part of this genome's gene assignments is listed here.
Class: Human Diseases > Drug resistance: antimicrobial

## Interactions and regulation (reference wiring, genes placed by orthology)
  beta-Lactam antibiotics inhibits mrcA, S101446_02763 [mrdA], S101446_01198 [ftsI] and S101446_02685 [oprM].

## Genes
  S101446_01198: Peptidoglycan synthase ftsI like protein [K03587; EC 3.4.16.4]
  mrcA (S101446_02431): Penicillin-binding protein 1A [K05366; EC 2.4.99.28, 3.4.16.4]
  S101446_02763: Penicillin-binding protein [K05515; EC 3.4.16.4]
  S101446_02685: Antibiotic efflux pump outer membrane protein ArpC [K18139]
